Rusf1
Organism: Rattus norvegicus (translated from human by orthology)
Identifier: A0A8I6AL49

Regulation collected from pathway and interaction resources:
Binding partners, no direction known: A6JPB2 [HuRI, IntAct; PMID 32296183]